Organism: Cellulomonas aerilata. Proteins placed by automatic annotation (unreviewed entries).

Sub-pathway: D-alanine from L-alanine
Step 1 of 1: alanine racemase (EC 5.1.1.1). Genes: alr (CAE01nite_06440, A0A512D8W9)
  L-alanine = D-alanine [RHEA:20249]

Pathway: D-alanine biosynthesis (amino-acid biosynthesis) in Cellulomonas aerilata.
